Riboflavin biosynthesis in Ruegeria faecimaris

Class: Cofactor biosynthesis. Proteins placed by automatic annotation (unreviewed entries).

Sub-pathway: 2-hydroxy-3-oxobutyl phosphate from D-ribulose 5-phosphate
Step 1 of 1: 3,4-dihydroxy-2-butanone-4-phosphate synthase (EC 4.1.99.12). Genes: ribB (SAMN06265380_1011023, A0A521BQA0)
  D-ribulose 5-phosphate = (2S)-2-hydroxy-3-oxobutyl phosphate + formate + H(+) [RHEA:18457]

Sub-pathway: 5-amino-6-(D-ribitylamino)uracil from GTP
Step 1 of 4: GTP cyclohydrolase II (EC 3.5.4.25). Genes: ribA (SAMN06265380_105113, A0A521DBB8)
  GTP + 4 H2O = 2,5-diamino-6-hydroxy-4-(5-phosphoribosylamino)-pyrimidine + formate + 2 phosphate + 3 H(+) [RHEA:23704]
Step 2 of 4: diaminohydroxyphosphoribosylaminopyrimidine deaminase (EC 3.5.4.26); 5-amino-6-(5-phosphoribosylamino)uracil reductase (EC 1.1.1.193). Genes: SAMN06265380_1011028 (A0A521BP99)
  2,5-diamino-6-hydroxy-4-(5-phosphoribosylamino)-pyrimidine + H2O + H(+) = 5-amino-6-(5-phospho-D-ribosylamino)uracil + NH4(+) [RHEA:21868]
  5-amino-6-(5-phospho-D-ribitylamino)uracil + NADP(+) = 5-amino-6-(5-phospho-D-ribosylamino)uracil + NADPH + H(+) [RHEA:17845]

Sub-pathway: riboflavin from 2-hydroxy-3-oxobutyl phosphate and 5-amino-6-(D-ribitylamino)uracil
Step 1 of 2: 6,7-dimethyl-8-ribityllumazine synthase (EC 2.5.1.78). Genes: ribH (SAMN06265380_1011022, A0A521BQV8), ribH (SAMN06265380_12021, A0A521FD36)
  (2S)-2-hydroxy-3-oxobutyl phosphate + 5-amino-6-(D-ribitylamino)uracil = 6,7-dimethyl-8-(1-D-ribityl)lumazine + phosphate + 2 H2O + H(+) [RHEA:26152]
